Transport reactions in Haemonchus contortus (part 9 of 15)
Subsystem of Haecon_GEMv0.0 (haecon-GEM), a genome-scale metabolic model of Haemonchus contortus. It holds 3417 reactions and 175 genes.

2007. MAR08239
   sphinganine-1-phosphate [cytosol] <=> sphinganine-1-phosphate [endoplasmic reticulum]

2008. MAR08347
   L-gulono-1,4-lactone [cytosol] => L-gulono-1,4-lactone [endoplasmic reticulum]

2009. MAR08350
   D-glucurono-6,3-lactone [cytosol] <=> D-glucurono-6,3-lactone [endoplasmic reticulum]

2010. MAR08351
   L-gulonate [endoplasmic reticulum] => L-gulonate [cytosol]

2011. MAR08358
   acetaldehyde [cytosol] <=> acetaldehyde [endoplasmic reticulum]

2012. MAR08382
   glucosaminyl-acylphosphatidylinositol [cytosol] => glucosaminyl-acylphosphatidylinositol [endoplasmic reticulum]

2013. MAR08553
   LTD4 [cytosol] <=> LTD4 [endoplasmic reticulum]

2014. MAR08594
   androsterone [cytosol] <=> androsterone [endoplasmic reticulum]

2015. MAR08651
   carbamoyl-phosphate [cytosol] + Pi [cytosol] + PPi [cytosol] <=> carbamoyl-phosphate [endoplasmic reticulum] + Pi [endoplasmic reticulum] + PPi [endoplasmic reticulum]

2016. MAR08681
   corticosterone [cytosol] <=> corticosterone [endoplasmic reticulum]

2017. MAR08715
   retinoyl-glucuronide [endoplasmic reticulum] => retinoyl-glucuronide [cytosol]

2018. MAR08714
   retinoyl-glucuronide [cytosol] => retinoyl-glucuronide [extracellular]

2019. MAR08716
   13-cis-retinoate [cytosol] => 13-cis-retinoate [endoplasmic reticulum]

2020. MAR08719
   13-cis-retinoyl-glucuronide [endoplasmic reticulum] => 13-cis-retinoyl-glucuronide [cytosol]

2021. MAR08718
   13-cis-retinoyl-glucuronide [cytosol] => 13-cis-retinoyl-glucuronide [extracellular]

2022. MAR08722
   retinoate [cytosol] => retinoate [endoplasmic reticulum]

2023. MAR08851
   testosterone glucuronide [cytosol] <=> testosterone glucuronide [endoplasmic reticulum]

2024. MAR08855
   thromboxane A2 [cytosol] <=> thromboxane A2 [endoplasmic reticulum]

2025. MAR08906
   4-hydroxy-17beta-estradiol [cytosol] <=> 4-hydroxy-17beta-estradiol [endoplasmic reticulum]

2026. MAR08914
   leukotriene A4 [cytosol] <=> leukotriene A4 [endoplasmic reticulum]

2027. MAR08915
   leukotriene B4 [cytosol] <=> leukotriene B4 [endoplasmic reticulum]

2028. MAR08919
   mannose [endoplasmic reticulum] => mannose [cytosol]

2029. MAR08921
   methanol [cytosol] <=> methanol [endoplasmic reticulum]

2030. MAR09625
   1,2-diacylglycerol-LD-PE pool [endoplasmic reticulum] => 1,2-diacylglycerol-LD-PE pool [cytosol]

2031. MAR09627
   LacCer pool [endoplasmic reticulum] <=> LacCer pool [cytosol]

2032. MAR09640
   LacCer pool [cytosol] <=> LacCer pool [extracellular]

2033. MAR08202
   LacCer pool [cytosol] <=> LacCer pool [lysosome]

2034. MAR08145
   LacCer pool [cytosol] <=> LacCer pool [Golgi apparatus]

2035. MAR09628
   GSSG [endoplasmic reticulum] <=> GSSG [cytosol]

2036. Oxidized Glutathione Irreversible Active Transport (Rbc)
   ATP [cytosol] + GSSG [cytosol] + H2O [cytosol] => ADP [cytosol] + GSSG [extracellular] + H+ [cytosol] + Pi [cytosol]
   Evidence: PMID 21749716

2037. MAR09629
   gpi_sig [endoplasmic reticulum] <=> gpi_sig [cytosol]

2038. MAR09635
   gpi_sig [cytosol] <=> gpi_sig [extracellular]

2039. MAR09630
   m3gacpail_prot heparan sulfate [endoplasmic reticulum] <=> m3gacpail_prot heparan sulfate [cytosol]

2040. MAR09658
   m3gacpail_prot heparan sulfate [cytosol] <=> m3gacpail_prot heparan sulfate [extracellular]

2041. MAR09631
   mem2emgacpail_prot heparan sulfate [endoplasmic reticulum] <=> mem2emgacpail_prot heparan sulfate [cytosol]

2042. MAR09663
   mem2emgacpail_prot heparan sulfate [cytosol] <=> mem2emgacpail_prot heparan sulfate [extracellular]

2043. MAR09632
   dem2emgacpail_prot heparan sulfate [endoplasmic reticulum] <=> dem2emgacpail_prot heparan sulfate [cytosol]

2044. MAR09654
   dem2emgacpail_prot heparan sulfate [cytosol] <=> dem2emgacpail_prot heparan sulfate [extracellular]

2045. MAR09633
   dgpi_prot heparan sulfate [endoplasmic reticulum] <=> dgpi_prot heparan sulfate [cytosol]

2046. MAR09653
   dgpi_prot heparan sulfate [cytosol] <=> dgpi_prot heparan sulfate [extracellular]

2047. MAR09634
   ethanolamine-phosphate [endoplasmic reticulum] <=> ethanolamine-phosphate [cytosol]

2048. Transport of Ethanolamine Phosphate
   ethanolamine-phosphate [extracellular] <=> ethanolamine-phosphate [cytosol]

2049. MAR09716
   deoxycholoyl-CoA [endoplasmic reticulum] <=> deoxycholoyl-CoA [cytosol]

2050. MAR01836
   deoxycholoyl-CoA [cytosol] <=> deoxycholoyl-CoA [peroxisome]

2051. MAR09724
   phosphatidate-LD-PC pool [endoplasmic reticulum] => phosphatidate-LD-PC pool [cytosol]

2052. MAR09732
   glycophosphatidylinositol-(GPI)-anchored-protein-precursor [endoplasmic reticulum] <=> glycophosphatidylinositol-(GPI)-anchored-protein-precursor [cytosol]

2053. MAR09731
   glycophosphatidylinositol-(GPI)-anchored-protein-precursor [cytosol] <=> glycophosphatidylinositol-(GPI)-anchored-protein-precursor [extracellular]

2054. 10-Formyltetrahydrofolate Mitochondrial Transport via Diffusion
   10-formyl-THF [cytosol] <=> 10-formyl-THF [mitochondria]
   Evidence: PMID 11375437

2055. 5-Hydroxy-L-Tryptophan Secretion via Secretory Vesicle (ATP Driven), EC 1.13.11.52
   5-hydroxy-L-tryptophan [cytosol] + ATP [cytosol] + H2O [cytosol] => 5-hydroxy-L-tryptophan [extracellular] + ADP [cytosol] + H+ [cytosol] + Pi [cytosol]
   Genes: V3C99_017761
   Evidence: PMID 12827358, 15383652

2056. Cholesterol Precursor Intracellular Transport
   provitamin D3 [endoplasmic reticulum] <=> provitamin D3 [cytosol]

2057. Transport of Cholesta-5, 7-Dien-3Beta-Ol, Active Transport, EC 3.1.1.4
   ATP [cytosol] + H2O [cytosol] + provitamin D3 [cytosol] => ADP [cytosol] + H+ [cytosol] + Pi [cytosol] + provitamin D3 [extracellular]

2058. Transport of Cholesta-5, 7-Dien-3Beta-Ol, Diffusion, EC 3.1.1.4
   provitamin D3 [cytosol] <=> provitamin D3 [extracellular]

2059. Acetoacetate Intracellular Transport Unknown Mechanism, EC 2.3.1.16
   acetoacetate [cytosol] <=> acetoacetate [peroxisome]

2060. Acetyl Coenzyme A Transport
   acetyl-CoA [cytosol] <=> acetyl-CoA [endoplasmic reticulum]
   Genes: V3C99_013341

2061. Fatty Acid Intracellular Transport
   (7Z,10Z,13Z,16Z)-docosatetraenoyl-CoA [cytosol] <=> (7Z,10Z,13Z,16Z)-docosatetraenoyl-CoA [peroxisome]

2062. Adrenaline Secretion via Secretory Vesicle (ATP Driven)
   adrenaline [cytosol] + ATP [cytosol] + H2O [cytosol] => ADP [cytosol] + adrenaline [extracellular] + H+ [cytosol] + Pi [cytosol]
   Genes: V3C99_017761
   Evidence: PMID 12827358, 15383652

2063. V-Type ATPase, H+ Transporting, Lysosomal, EC 3.6.3.14
   ATP [cytosol] + H2O [cytosol] => ADP [cytosol] + H+ [lysosome] + Pi [cytosol]
   Genes: ((V3C99_003055 and V3C99_006956 and V3C99_008328 and V3C99_009210 and V3C99_009670 and V3C99_011680 and V3C99_012365) or (V3C99_003055 and V3C99_005101 and V3C99_006956 and V3C99_008328 and V3C99_009210 and V3C99_009670 and V3C99_011680 and V3C99_012365)) and V3C99_000789 and V3C99_004289 and V3C99_007241 and V3C99_007562 and V3C99_011683
   Evidence: PMID 10224039, 12628346

2064. Glucuronidated Compound Transport
   bilirubin-bisglucuronoside [cytosol] <=> bilirubin-bisglucuronoside [endoplasmic reticulum]

2065. MAR01895
   ATP [endoplasmic reticulum] + bilirubin-bisglucuronoside [endoplasmic reticulum] + H2O [endoplasmic reticulum] => ADP [endoplasmic reticulum] + bilirubin-bisglucuronoside [extracellular] + H+ [endoplasmic reticulum] + Pi [endoplasmic reticulum]
   Genes: V3C99_008832 or V3C99_017265
   Evidence: PMID 16983557, 16847695

2066. Glucuronidated Compound Transport
   bilirubin-monoglucuronoside [cytosol] <=> bilirubin-monoglucuronoside [endoplasmic reticulum]

2067. MAR01897
   ATP [endoplasmic reticulum] + bilirubin-monoglucuronoside [endoplasmic reticulum] + H2O [endoplasmic reticulum] => ADP [endoplasmic reticulum] + bilirubin-monoglucuronoside [extracellular] + H+ [endoplasmic reticulum] + Pi [endoplasmic reticulum]
   Genes: V3C99_017265
   Evidence: PMID 16983557, 16847695

2068. Beta-Tocopherol (Vit. E) Transport
   Beta-Tocopherol [extracellular] => Beta-Tocopherol [cytosol]

2069. Benzoate Transport (Diffusion), EC 3.5.1.6
   benzoate [extracellular] <=> benzoate [cytosol]

2070. Benzene Transporter, Endoplasmic Reticulum
   benzoate [cytosol] <=> benzoate [endoplasmic reticulum]

2071. Intracellular Transport of Benzoate
   benzoate [cytosol] <=> benzoate [mitochondria]

2072. Intracellular Transport, EC 1.1.1.197
   CDP-diacylglycerol-LD-PI pool [cytosol] <=> CDP-diacylglycerol-LD-PI pool [mitochondria]

2073. Fatty Acid Intracellular Transport
   (7Z,10Z,13Z,16Z,19Z)-docosapentaenoyl-CoA [cytosol] <=> (7Z,10Z,13Z,16Z,19Z)-docosapentaenoyl-CoA [peroxisome]

2074. CO2 Nuclear Transport via Diffusion
   CO2 [nucleus] <=> CO2 [cytosol]

2075. Crmp Hs Transport, EC 2.7.7.15
   ceramide-1P pool [cytosol] <=> ceramide-1P pool [extracellular]
   Evidence: PMID 15585321

2076. Carnitine Transport Peroxisome to Mitochondria
   4,8-dimethylnonanoylcarnitine [peroxisome] <=> 4,8-dimethylnonanoylcarnitine [mitochondria]
   Evidence: PMID 12814641, 15464416

2077. Transport of Diacylglycerol, Endoplasmatic Reticulum, EC 3.5.4.4
   1,2-diacylglycerol-LD-TAG pool [endoplasmic reticulum] => 1,2-diacylglycerol-LD-TAG pool [cytosol]

2078. Bile Acid Intracellular Transport, EC 1.14.19.1
   glycochenodeoxycholate [peroxisome] <=> glycochenodeoxycholate [cytosol]

2079. MAR01859
   glycochenodeoxycholate [cytosol] + lepidimoide [cytosol] <=> glycochenodeoxycholate [extracellular] + lepidimoide [extracellular]

2080. Bile Acid Intracellular Transport, EC 1.14.19.1
   glycochenodeoxycholate [extracellular] <=> glycochenodeoxycholate [cytosol]

2081. MAR01852
   glycocholate [cytosol] + lepidimoide [cytosol] <=> glycocholate [extracellular] + lepidimoide [extracellular]
   Genes: V3C99_000669
   Evidence: PMID 15975683

2082. Bile Acid Intracellular Transport, EC 2.4.1.88
   glycocholate [extracellular] <=> glycocholate [cytosol]

2083. Bile Acid Intracellular Transport
   glycocholate [peroxisome] <=> glycocholate [cytosol]

2084. Dihydrofolate Reversible Mitochondrial Transport, EC 2.8.2.2
   dihydrofolate [cytosol] <=> dihydrofolate [mitochondria]
   Evidence: PMID 11375437

2085. Transport of Iron (Fe2+), Mitochondrial
   Fe2+ [cytosol] + H+ [inner mitochondria] => Fe2+ [mitochondria] + H+ [mitochondria]
   Evidence: PMID 10383398, 12755454

2086. Lipid, Flip-Flop Intracellular Transport, EC 6.3.2.17
   farnesyl-PP [peroxisome] <=> farnesyl-PP [cytosol]
   Evidence: PMID 12840657

2087. Transport of Farnesyl Diphosphate into the Endoplasmic Reticulum
   farnesyl-PP [cytosol] <=> farnesyl-PP [endoplasmic reticulum]
   Note: required for cholesterol synthesis in E.R.

2088. Lipid, Flip-Flop Intracellular Transport, EC 6.3.2.17
   farnesyl-PP [peroxisome] <=> farnesyl-PP [endoplasmic reticulum]
   Evidence: PMID 12121718, 12840657, 14713247

2089. Blood Group Intracellular Transport
   Ley Glycolipid [extracellular] <=> Ley Glycolipid [cytosol]

2090. Blood Group Intracellular Transport
   Ley Glycolipid [Golgi apparatus] <=> Ley Glycolipid [cytosol]

2091. Blood Group Intracellular Transport
   Leb Glycolipid [extracellular] <=> Leb Glycolipid [cytosol]

2092. Blood Group Intracellular Transport, EC 3.2.1.51
   Leb Glycolipid [Golgi apparatus] <=> Leb Glycolipid [cytosol]

2093. Transport of Galactosyl Glucosyl Ceramide, EC 3.2.1.23
   Galactosyl Glucosyl Ceramide [cytosol] <=> Galactosyl Glucosyl Ceramide [Golgi apparatus]

2094. Transport of Galactosyl Glucosyl Ceramide, EC 3.2.1.23
   Galactosyl Glucosyl Ceramide [cytosol] <=> Galactosyl Glucosyl Ceramide [lysosome]

2095. Transport of Guanosine-5'-Diphosphate, EC 2.1.2.10
   GDP [cytosol] <=> GDP [Golgi apparatus]

2096. Glucose Transport via Membrane Vesicle, EC 3.2.1.31
   glucose [endoplasmic reticulum] => glucose [extracellular]
   Evidence: PMID 11882499

2097. MAR05450
   glucose [extracellular] + Na+ [extracellular] => glucose [cytosol] + Na+ [cytosol]
   Genes: V3C99_009171
   Evidence: PMID 12748858

2098. Secretion of L-Glycerate, EC 1.2.3.5
   (S)-Glycerate [cytosol] => (S)-Glycerate [extracellular]
   Evidence: PMID 9604805

2099. Transport of Trans-Hexadec-2-Enoyl Coenzyme A
   (2E)-hexadecenoyl-CoA [cytosol] <=> (2E)-hexadecenoyl-CoA [peroxisome]

2100. Histamine Secretion via Secretory Vesicle (ATP Driven), EC 2.7.1.1
   ATP [cytosol] + H2O [cytosol] + histamine [cytosol] => ADP [cytosol] + H+ [cytosol] + histamine [extracellular] + Pi [cytosol]
   Genes: V3C99_017761
   Evidence: PMID 12827358, 15383652

2101. Hydroxymethylglutaryl Coenzyme A Reversible Peroxisomal Transport
   HMG-CoA [cytosol] <=> HMG-CoA [peroxisome]
   Evidence: PMID 14713247

2102. 4-Hydroxyretinoic Acid Transport, Nuclear
   4-hydroxyretinoic acid [cytosol] <=> 4-hydroxyretinoic acid [nucleus]
   Evidence: PMID 1503811

2103. H Transporter, Endoplasmic Reticulum
   H+ [cytosol] <=> H+ [endoplasmic reticulum]

2104. H Transporter, Peroxisome
   H+ [cytosol] <=> H+ [peroxisome]

2105. Hypoxanthine Faciliated Transport from Lysosome
   hypoxanthine [lysosome] <=> hypoxanthine [cytosol]
   Genes: V3C99_006581
   Evidence: PMID 12838422, 15701636, 2925670

2106. MAR08754
   hypoxanthine [cytosol] => hypoxanthine [peroxisome]

2107. Transport of Inosine, Faciliated, Lysosomal
   inosine [lysosome] <=> inosine [cytosol]
   Genes: V3C99_006581
   Evidence: PMID 12838422, 15701636, 2925670

2108. MAR04844, EC 2.3.1.85
   adenosine [cytosol] + inosine [extracellular] <=> adenosine [extracellular] + inosine [cytosol]
   Genes: V3C99_017408
   Evidence: PMID 1550832, 8438778

2109. MAR04845
   adenosine [extracellular] + Na+ [extracellular] => adenosine [cytosol] + Na+ [cytosol]
   Genes: V3C99_013328
   Evidence: PMID 12856181, 10772724

2110. MAR05032
   adenosine [cytosol] <=> adenosine [extracellular]
   Genes: V3C99_006581
   Evidence: PMID 12838422, 12006583, 14747464, 16595656, 17187757, 17279066, 7479738

2111. MAR06355
   adenosine [extracellular] + 2 Na+ [extracellular] => adenosine [cytosol] + 2 Na+ [cytosol]
   Genes: V3C99_013328
   Evidence: PMID 12856181

2112. MAR05031
   adenosine [cytosol] <=> adenosine [mitochondria]
   Genes: V3C99_006581
   Evidence: PMID 12838422, 12006583, 14747464, 16595656, 17187757, 17279066, 7479738

2113. MAR07714
   adenosine [cytosol] <=> adenosine [lysosome]
   Genes: V3C99_006581

2114. Adenosine Transport Cnt3
   adenosine [extracellular] + H+ [extracellular] <=> adenosine [cytosol] + H+ [cytosol]
   Genes: V3C99_013328

2115. MAR05042
   inosine [cytosol] <=> inosine [extracellular]
   Genes: V3C99_006581
   Evidence: PMID 12838422, 12006583, 14747464, 16595656, 17187757, 17279066, 7479738

2116. MAR06353
   inosine [extracellular] + Na+ [extracellular] => inosine [cytosol] + Na+ [cytosol]
   Genes: V3C99_013328
   Evidence: PMID 12856181, 10772724

2117. MAR08910
   inosine [cytosol] <=> inosine [mitochondria]
   Genes: V3C99_006581

2118. Inosine Transport in via Proton Symport, Reversible
   H+ [extracellular] + inosine [extracellular] <=> H+ [cytosol] + inosine [cytosol]
   Genes: V3C99_013328

2119. MAR06357
   inosine [extracellular] + 2 Na+ [extracellular] => inosine [cytosol] + 2 Na+ [cytosol]
   Genes: V3C99_013328
   Evidence: PMID 12856181

2120. Isopentenyl Diphosphate Transport, Endoplasmatic Reticulum, EC 5.3.3.2
   isopentenyl-pPP [endoplasmic reticulum] <=> isopentenyl-pPP [cytosol]
   Evidence: PMID 11111079

2121. MAR03948
   isopentenyl-pPP [cytosol] <=> isopentenyl-pPP [peroxisome]

2122. Lactose Transport from Golgi to Extracellular (Via Vesicle), EC 1.14.13.9
   lactose [Golgi apparatus] => lactose [extracellular]

2123. Lysophosphatidylcholine Transport
   2-lysolecithin pool [extracellular] <=> 2-lysolecithin pool [cytosol]
   Evidence: PMID 9430701

2124. Monoacylglycerol 2 Transport, EC 1.2.1.5
   1-acylglycerol-3P pool [extracellular] <=> 1-acylglycerol-3P pool [cytosol]
   Evidence: PMID 10344773

2125. Sodium Transport (Uniport)
   Na+ [extracellular] <=> Na+ [cytosol]
   Genes: V3C99_009173 or V3C99_017226
   Evidence: PMID 10893432, 11024018, 11034615, 12679487, 12748858, 1372904, 15546855, 2490366, 7537337, 7789985, 8063771, 8559252, 8806637, 9341168, 22573384, 26772908

2126. Sodium/Ammonium Proton Antiporter
   Na+ [cytosol] + NH4+ [extracellular] <=> Na+ [extracellular] + NH4+ [cytosol]
   Genes: V3C99_011916
   Evidence: PMID 10444453, 12845533, 2536298, 2581505, 7631746, 8199403, 8595899

2127. Transport of Ammonium ion via Proton Antiport, EC 2.7.4.6
   H+ [extracellular] + NH4+ [cytosol] <=> H+ [cytosol] + NH4+ [extracellular]
   Genes: V3C99_014399
   Evidence: PMID 10444453, 11024028, 12920597, 1417776, 14966114, 15284342, 8595899

2128. Transport of Ammonium ion, Nuclear
   NH4+ [cytosol] <=> NH4+ [nucleus]

2129. Transport of Ammonium ion, Peroxisomal, EC 2.7.4.6
   NH4+ [cytosol] <=> NH4+ [peroxisome]

2130. Fatty Acid Intracellular Transport
   octanoyl-CoA [cytosol] <=> octanoyl-CoA [peroxisome]

2131. 4-Oxo-Retinoic Acid Transport, Nuclear
   4-oxo-13-cis-retinoate [cytosol] <=> 4-oxo-13-cis-retinoate [nucleus]
   Evidence: PMID 1503811

2132. 13-Cis-4-Oxo-Retinoic Acid Transport, Nuclear
   13-cis-oxo-retinoate [cytosol] <=> 13-cis-oxo-retinoate [nucleus]
   Evidence: PMID 1503811

2133. Oxalate Transport Out of Peroxisome, EC 4.1.1.23
   oxalate [peroxisome] => oxalate [cytosol]
   Evidence: PMID 15240345

2134. Phosphatidate Scramblase
   phosphatidate-LD-TAG pool [cytosol] <=> phosphatidate-LD-TAG pool [endoplasmic reticulum]
   Evidence: PMID 10856717

2135. Phosphatidate Scramblase
   phosphatidate-LD-TAG pool [cytosol] <=> phosphatidate-LD-TAG pool [Golgi apparatus]
   Evidence: PMID 10856717

2136. Phosphatidate Transport, Nuclear
   phosphatidate-LD-TAG pool [cytosol] <=> phosphatidate-LD-TAG pool [nucleus]

2137. Phosphatidylcholine Flippase, EC 3.6.3.1
   ATP [cytosol] + H2O [cytosol] + PC-LD pool [mitochondria] => ADP [cytosol] + H+ [cytosol] + PC-LD pool [cytosol] + Pi [cytosol]
   Genes: V3C99_001060
   Evidence: PMID 10856717, 11353404

2138. MAR00476
   ATP [cytosol] + H2O [cytosol] + PC-LD pool [cytosol] => ADP [cytosol] + H+ [cytosol] + PC-LD pool [extracellular] + Pi [cytosol]
   Genes: V3C99_006669
   Evidence: PMID 16858612

2139. MAR00734
   PC-LD pool [cytosol] <=> PC-LD pool [Golgi apparatus]

2140. Transport of Phosphatidylcholine
   PC-LD pool [cytosol] => PC-LD pool [extracellular]
   Note: https://books.google.se/books/about/Advanced_Nutrition_and_Human_Metabolism.html?id=6CBrPX8oIX8C Sareen S. Gropper, jack L. Smith, James L. Groff (2009) Wadaworth cengage learning, Advanced nutrition and human metabolism, 5th edition, page 142-148.

2141. Phosphatidylcholine Scramblase
   PC-LD pool [cytosol] <=> PC-LD pool [nucleus]

2142. Phosphate Transport, Endoplasmic Reticulum
   Pi [endoplasmic reticulum] <=> Pi [cytosol]
   Genes: V3C99_009829
   Evidence: PMID 11879177

2143. Phosphate Transporter, Peroxisome, EC 2.4.1.198
   Pi [cytosol] <=> Pi [peroxisome]

2144. Propionate Transport, Diffusion
   propanoate [extracellular] => propanoate [cytosol]
   Evidence: PMID 8135845

2145. Propionate Transport, Diffusion
   propanoate [cytosol] => propanoate [mitochondria]
   Evidence: PMID 8135845

2146. Transport of Pristanal, Peroxisomal
   2(S)-pristanal [peroxisome] <=> 2(S)-pristanal [cytosol]

2147. Transport of Pristanic Acid, Peroxisomal, EC 1.13.11.27
   (2S)-pristanic acid [peroxisome] <=> (2S)-pristanic acid [cytosol]

2148. Transport (ATP-Dependent) into Extracellular Space
   ATP [cytosol] + H2O [cytosol] + (2S)-pristanic acid [cytosol] => ADP [cytosol] + H+ [cytosol] + Pi [cytosol] + (2S)-pristanic acid [extracellular]
   Evidence: PMID 9831619, 5555776, 23104810

2149. Phosphatidylserine Flippase
   ATP [cytosol] + H2O [cytosol] + PS-LD pool [extracellular] => ADP [cytosol] + H+ [cytosol] + Pi [cytosol] + PS-LD pool [cytosol]
   Genes: V3C99_001060 or V3C99_001680
   Evidence: PMID 10198212, 10856717, 11353404

2150. Phosphatidylserine Scramblase
   PS-LD pool [cytosol] <=> PS-LD pool [Golgi apparatus]
   Evidence: PMID 10856717

2151. Phosphatidylserine Flippase
   ATP [cytosol] + H2O [cytosol] + PS-LD pool [cytosol] => ADP [cytosol] + H+ [cytosol] + Pi [cytosol] + PS-LD pool [mitochondria]
   Genes: V3C99_001060 or V3C99_001680
   Evidence: PMID 10198212, 10856717, 11353404

2152. Transport of Phosphatidylserine, EC 2.7.8.8
   PS-LD pool [extracellular] <=> PS-LD pool [cytosol]

2153. Pyridoxamine 5'-Phosphate Transport via Diffusion, Mitochondrial
   pyridoxamine-phosphate [cytosol] <=> pyridoxamine-phosphate [mitochondria]
   Evidence: PMID 6263901, 7174673

2154. Pyridoxal 5'-Phosphate Transport via Diffusion, Mitochondrial
   pyridoxal-phosphate [cytosol] <=> pyridoxal-phosphate [mitochondria]
   Evidence: PMID 6263901, 7174673

2155. Retinoate Transport, Nuclear, EC 1.5.1.12
   retinoate [cytosol] <=> retinoate [nucleus]
   Evidence: PMID 1503811

2156. 13-Cis-Retinoic Acid Transport, Nuclear, EC 2.4.2.2
   13-cis-retinoate [cytosol] <=> 13-cis-retinoate [nucleus]
   Evidence: PMID 1503811

2157. Fatty Acid Retinol Efflux
   retinyl-ester [cytosol] => retinyl-ester [extracellular]
   Evidence: PMID 1503811

2158. Fatty Acid Retinol Efflux (9-Cis)
   Fatty Acid 9-Cis-Retinol [cytosol] => Fatty Acid 9-Cis-Retinol [extracellular]
   Evidence: PMID 1503811

2159. Ser/Thr Transport (from Golgi to Lysosome)
   Protein-Linked Serine Or Threonine Residue (O-Glycosylation Site) [Golgi apparatus] <=> Protein-Linked Serine Or Threonine Residue (O-Glycosylation Site) [lysosome]
   Evidence: PMID 10811962, 11161786

2160. Fatty Acid Intracellular Transport
   (5Z,8Z,11Z,14Z,17Z)-eicosapentaenoyl-CoA [cytosol] <=> (5Z,8Z,11Z,14Z,17Z)-eicosapentaenoyl-CoA [peroxisome]

2161. Vitamin D3 Transport from Mitochondria
   vitamin D3 [mitochondria] <=> vitamin D3 [cytosol]

2162. MAR08015
   vitamin D3 [cytosol] => vitamin D3 [extracellular]

2163. 27 Hydroxy Cholesterol Transport
   26-hydroxycholesterol [endoplasmic reticulum] <=> 26-hydroxycholesterol [mitochondria]

2164. Transport of 26-Hydroxycholesterol, Intracellular
   26-hydroxycholesterol [mitochondria] <=> 26-hydroxycholesterol [cytosol]

2165. Transport of 26-Hydroxycholesterol, Extracellular Space, within Lipoproteins
   26-hydroxycholesterol [cytosol] => 26-hydroxycholesterol [extracellular]
   Evidence: PMID 10998465

2166. Lipid, Flip-Flop Intracellular Transport
   5beta-cholestane-3alpha,7alpha-diol [cytosol] <=> 5beta-cholestane-3alpha,7alpha-diol [endoplasmic reticulum]
   Evidence: PMID 12840657

2167. Lipid, Flip-Flop Intracellular Transport
   7alpha,12alpha-dihydroxycholest-4-en-3-one [mitochondria] <=> 7alpha,12alpha-dihydroxycholest-4-en-3-one [endoplasmic reticulum]
   Evidence: PMID 12840657

2168. MAR01592
   7alpha,12alpha-dihydroxycholest-4-en-3-one [endoplasmic reticulum] + ATP [endoplasmic reticulum] + H2O [endoplasmic reticulum] => 7alpha,12alpha-dihydroxycholest-4-en-3-one [cytosol] + ADP [endoplasmic reticulum] + H+ [endoplasmic reticulum] + Pi [endoplasmic reticulum]
   Evidence: PMID 12543708

2169. MAR01593
   7alpha,12alpha-dihydroxycholest-4-en-3-one [cytosol] <=> 7alpha,12alpha-dihydroxycholest-4-en-3-one [endoplasmic reticulum]
   Evidence: PMID 12543708

2170. Transport of 7Alpha, 12Alpha-Dihydroxycholest-4-En-3-One, Active Transport
   7alpha,12alpha-dihydroxycholest-4-en-3-one [cytosol] + ATP [cytosol] + H2O [cytosol] => ADP [cytosol] + H+ [cytosol] + Pi [cytosol] + 7alpha,12alpha-dihydroxycholest-4-en-3-one [extracellular]
   Genes: V3C99_008832
   Evidence: PMID 19498215

2171. Cholesterol Ester Transporter
   cholesterol-ester pool [extracellular] <=> cholesterol-ester pool [cytosol]
   Evidence: PMID 12840657

2172. Cholesterol Ester Transporter
   Cholesterol Ester [extracellular] <=> Cholesterol Ester [cytosol]
   Evidence: PMID 12840657

2173. 24 Trihydroxy Cholesterol Transport, EC 6.2.1.7
   cholest-5-ene-3beta,7alpha,24(S)-triol [endoplasmic reticulum] <=> cholest-5-ene-3beta,7alpha,24(S)-triol [cytosol]

2174. 24 Trihydroxy Cholesterol Transport, EC 6.2.1.7
   cholest-5-ene-3beta,7alpha,24(S)-triol [cytosol] <=> cholest-5-ene-3beta,7alpha,24(S)-triol [extracellular]

2175. 25 Trihydroxy Cholesterol Transport, EC 6.2.1.7
   cholest-5-ene-3beta,7alpha,25-triol [endoplasmic reticulum] <=> cholest-5-ene-3beta,7alpha,25-triol [cytosol]

2176. 25 Trihydroxy Cholesterol Transport, EC 6.2.1.7
   cholest-5-ene-3beta,7alpha,25-triol [cytosol] <=> cholest-5-ene-3beta,7alpha,25-triol [extracellular]

2177. 27 Trihydroxy Cholesterol Transport
   cholest-5-ene-3beta,7alpha,27-triol [endoplasmic reticulum] <=> cholest-5-ene-3beta,7alpha,27-triol [cytosol]

2178. 27 Trihydroxy Cholesterol Transport
   cholest-5-ene-3beta,7alpha,27-triol [cytosol] <=> cholest-5-ene-3beta,7alpha,27-triol [extracellular]

2179. Free Diffusion
   acetone [mitochondria] => acetone [extracellular]
   Evidence: PMID 4358819

2180. Transport Reaction
   arachidonate [lysosome] => arachidonate [endoplasmic reticulum]
   Evidence: PMID 11023036, 12739169, 12856180, 12883891, 1554704, 18021224, 4553030, 793184, 8725559, 8781017

2181. Transport Reaction
   palmitate [lysosome] => palmitate [endoplasmic reticulum]
   Evidence: PMID 11023036, 12739169, 12856180, 12883891, 1554704, 18021224, 4553030, 793184, 8725559, 8781017

2182. Vesicular Transport
   linoleate [lysosome] => linoleate [endoplasmic reticulum]
   Evidence: PMID 11023036, 12739169, 12856180, 12883891, 1554704, 18021224, 4553030, 793184, 8725559, 8781017

2183. Postulated Transport Reaction
   lanosterol [endoplasmic reticulum] => lanosterol [peroxisome]
   Evidence: PMID 11023036, 12739169, 12856180, 12883891, 1554704, 18021224, 4553030, 793184, 8725559, 8781017

2184. Postulated Transport Reaction
   choloyl-CoA [endoplasmic reticulum] <=> choloyl-CoA [cytosol]
   Evidence: PMID 10884298, 6469982

2185. Postulated Transport Reaction
   25(R)DHCA-CoA [endoplasmic reticulum] + ATP [endoplasmic reticulum] + H2O [endoplasmic reticulum] => 25(R)DHCA-CoA [peroxisome] + ADP [endoplasmic reticulum] + H+ [endoplasmic reticulum] + Pi [endoplasmic reticulum]
   Evidence: PMID 12543708, 17034878

2186. Postulated Transport Reaction
   25(R)THCA-CoA [endoplasmic reticulum] + ATP [endoplasmic reticulum] + H2O [endoplasmic reticulum] => 25(R)THCA-CoA [peroxisome] + ADP [endoplasmic reticulum] + H+ [endoplasmic reticulum] + Pi [endoplasmic reticulum]
   Evidence: PMID 12543708, 17034878

2187. Vesicular Transport
   ATP [peroxisome] + H2O [peroxisome] + taurocholate [peroxisome] => ADP [peroxisome] + H+ [peroxisome] + Pi [peroxisome] + taurocholate [extracellular]
   Evidence: PMID 12663868, 14716480, 15209530, 15297262, 1599411, 17416343, 9068608

2188. Postulated Transport Reaction
   3alpha,7alpha-dihydroxy-5beta-cholest-24-enoyl-CoA [mitochondria] <=> 3alpha,7alpha-dihydroxy-5beta-cholest-24-enoyl-CoA [cytosol]
   Evidence: PMID 10884298, 6469982

2189. Vesicular Transport
   ATP [peroxisome] + H2O [peroxisome] + taurochenodeoxycholate [peroxisome] => ADP [peroxisome] + H+ [peroxisome] + Pi [peroxisome] + taurochenodeoxycholate [extracellular]
   Evidence: PMID 15297262, 17416343

2190. Vesicular Transport, EC 3.1.1.13
   gamma-linolenate [lysosome] => gamma-linolenate [endoplasmic reticulum]
   Evidence: PMID 11023036, 12739169, 12856180, 12883891, 1554704, 18021224, 4553030, 793184, 8725559, 8781017

2191. Vesicular Transport, EC 3.1.1.13
   oleate [lysosome] => oleate [endoplasmic reticulum]
   Evidence: PMID 11023036, 12739169, 12856180, 12883891, 1554704, 18021224, 4553030, 793184, 8725559, 8781017

2192. Vesicular Transport, EC 3.1.1.13
   palmitolate [lysosome] => palmitolate [endoplasmic reticulum]
   Evidence: PMID 11023036, 12739169, 12856180, 12883891, 1554704, 18021224, 4553030, 793184, 8725559, 8781017

2193. Vesicular Transport
   linolenate [lysosome] => linolenate [endoplasmic reticulum]
   Evidence: PMID 11023036, 12739169, 12856180, 12883891, 1554704, 18021224, 4553030, 793184, 8725559, 8781017

2194. Vesicular Transport
   dihomo-gamma-linolenate [lysosome] => dihomo-gamma-linolenate [endoplasmic reticulum]
   Evidence: PMID 11023036, 12739169, 12856180, 12883891, 1554704, 18021224, 4553030, 793184, 8725559, 8781017

2195. Free Diffusion, EC 4.2.1.1
   formaldehyde [extracellular] <=> formaldehyde [cytosol]
   Evidence: PMID 10938543, 11493685, 12713833, 12747791, 14640555, 17259996, 17504134, 17826101, 7011879, 7672338

2196. MAR08532
   formaldehyde [cytosol] <=> formaldehyde [mitochondria]

2197. MAR03867
   formaldehyde [cytosol] <=> formaldehyde [peroxisome]

2198. MAR08531
   formaldehyde [cytosol] <=> formaldehyde [lysosome]

2199. Facilitated Diffusion, EC 4.2.1.1
   Pi [cytosol] => Pi [extracellular]
   Genes: V3C99_001270
   Evidence: PMID 10938543, 11493685, 12713833, 12747791, 14640555, 17259996, 17504134, 17826101, 7011879, 7672338

2200. Active Transport, EC 3.4.19.9
   thioredoxin [cytosol] => thioredoxin [mitochondria]
   Evidence: PMID 12930836, 16288981, 911815

2201. Postulated Transport Reaction, EC 2.3.1.86
   palmitoleoyl-CoA [cytosol] <=> palmitoleoyl-CoA [mitochondria]

2202. Utilized Transport, EC 1.8.1.9
   GSH [cytosol] => GSH [extracellular]
   Evidence: PMID 15845416

2203. Utilized Transport
   gamma-linolenoyl-CoA [cytosol] <=> gamma-linolenoyl-CoA [endoplasmic reticulum]
   Evidence: PMID 10049700, 10574970, 11389679, 11557028, 11564694, 12824232, 12930836, 14574404, 16288981, 911815

2204. Utilized Transport
   dihomo-gamma-linolenoyl-CoA [cytosol] <=> dihomo-gamma-linolenoyl-CoA [endoplasmic reticulum]
   Evidence: PMID 10049700, 10574970, 11389679, 11557028, 11564694, 12824232, 12930836, 14574404, 16288981, 911815

2205. Transport of Acetylcarnitine from Peroxisomes to Cytosol
   O-acetylcarnitine [peroxisome] <=> O-acetylcarnitine [cytosol]
   Genes: V3C99_009636
   Evidence: PMID 10486279, 11257506

2206. O-Acetylcarnintine Transport into Mitochondria via Diffusion, EC 3.1.3.2
   O-acetylcarnitine [cytosol] <=> O-acetylcarnitine [mitochondria]
   Genes: V3C99_009636
   Evidence: PMID 14598172, 977593

2207. Transport of Acetyl Carnitine
   O-acetylcarnitine [extracellular] <=> O-acetylcarnitine [cytosol]

2208. Transport of Dimethylnonanoylcarnitine from Peroxisomes to Cytosol
   4,8-dimethylnonanoylcarnitine [peroxisome] <=> 4,8-dimethylnonanoylcarnitine [cytosol]
   Genes: V3C99_009636
   Evidence: PMID 11001805, 10486279, 11257506

2209. Transport of Docosapentenoylcoa into Peroxisomes.
   (4Z,7Z,10Z,13Z,16Z)-docosapentaenoyl-CoA [cytosol] + ATP [cytosol] + H2O [cytosol] => (4Z,7Z,10Z,13Z,16Z)-docosapentaenoyl-CoA [peroxisome] + ADP [cytosol] + H+ [cytosol] + Pi [cytosol]
   Genes: V3C99_010006
   Evidence: PMID 18854420

2210. Transport of 13-Docosenoylcoa into Peroxisomes
   ATP [cytosol] + H2O [cytosol] + 13-Docosenoyl Coenzyme A [cytosol] => ADP [cytosol] + H+ [cytosol] + Pi [cytosol] + 13-Docosenoyl Coenzyme A [peroxisome]
   Genes: V3C99_010006
   Evidence: PMID 18854420

2211. Transport of Behenoylcoa into Peroxisomes
   ATP [cytosol] + docosanoyl-CoA [cytosol] + H2O [cytosol] => ADP [cytosol] + docosanoyl-CoA [peroxisome] + H+ [cytosol] + Pi [cytosol]
   Genes: V3C99_010006
   Evidence: PMID 18854420

2212. Transport of Nervonylcoa into Peroxisomes
   (15Z)-tetracosenoyl-CoA [cytosol] + ATP [cytosol] + H2O [cytosol] => (15Z)-tetracosenoyl-CoA [peroxisome] + ADP [cytosol] + H+ [cytosol] + Pi [cytosol]
   Genes: V3C99_010006
   Evidence: PMID 18854420

2213. Transport of Phytanoylcoa from Cytosol to Peroxisomes.
   ATP [cytosol] + 2 H2O [cytosol] + 3(S)-Phytanoyl Coenzyme A [cytosol] => ADP [cytosol] + CoA [cytosol] + H+ [cytosol] + Pi [cytosol] + Dibenzo[A,L]Pyrene-11,12-Diol [peroxisome]
   Genes: V3C99_011624
   Evidence: PMID 24333844, 33500543

2214. Transport of Stearidonylcoa into Peroxisomes.
   (6Z,9Z,12Z,15Z)-octadecatetraenoyl-CoA [cytosol] + ATP [cytosol] + H2O [cytosol] => ADP [cytosol] + H+ [cytosol] + Pi [cytosol] + (6Z,9Z,12Z,15Z)-octadecatetraenoyl-CoA [peroxisome]
   Genes: V3C99_010006
   Evidence: PMID 17039367

2215. Transport of Alanylalanine by the Apical Pept1 Amino Acid Transporters
   H+ [extracellular] + D-alanyl-D-alanine [extracellular] => H+ [cytosol] + D-alanyl-D-alanine [cytosol]
   Genes: V3C99_005060
   Evidence: PMID 7858848, 14965252, 14977407, 10330047

2216. Transport of L-Carnosine by the Apical Pept1 Amino Acid Transporters
   H+ [extracellular] + carnosine [extracellular] => carnosine [cytosol] + H+ [cytosol]
   Genes: V3C99_005060
   Evidence: PMID 7858848, 14965252, 14977407, 10330047

2217. Transport of Carnosine
   carnosine [extracellular] <=> carnosine [cytosol]

2218. Release of B12 by SIMPle Diffusion
   cobamide-coenzyme [cytosol] => cobamide-coenzyme [extracellular]
   Note: https://books.google.se/books/about/Advanced_Nutrition_and_Human_Metabolism.html?id=6CBrPX8oIX8C Sareen S. Gropper, Jack L. Smith, James L. Groff (2009) Advanced nutrition and human metabolism, Wadsworth cengage learning, 5th edition, page 359-360.

2219. Transport of Glycyl-Glycine by the Apical Pept1 Amino Acid Transporters
   Glycyl-Glycine [extracellular] => Glycyl-Glycine [cytosol]
   Genes: V3C99_005060
   Evidence: PMID 7858848, 14965252, 14977407, 10330047

2220. Transport of Glycylphenylalanine by the Apical Pept1 Amino Acid Transporters
   H+ [extracellular] + Glycyl-Phenylalanine [extracellular] => H+ [cytosol] + Glycyl-Phenylalanine [cytosol]
   Genes: V3C99_005060
   Evidence: PMID 7858848, 14965252, 14977407, 10330047

2221. Transport of Glycylsarcosine by the Apical Pept1 Amino Acid Transporters
   H+ [extracellular] + Glycylsarcosine [extracellular] => H+ [cytosol] + Glycylsarcosine [cytosol]
   Genes: V3C99_005060
   Evidence: PMID 7858848, 14965252, 14977407, 10330047

2222. Transport of Leucylglycine by the Apical Pept1 Amino Acid Transporters
   H+ [extracellular] + Leucyl-Glycine [extracellular] => H+ [cytosol] + Leucyl-Glycine [cytosol]
   Genes: V3C99_005060
   Evidence: PMID 7858848, 14965252, 14977407, 10330047

2223. Tanslocation of 1-Alpha, 25-Dihydroxyvitamin D3 to Nucleus
   calcitriol [cytosol] => calcitriol [nucleus]
   Evidence: PMID 16374421

2224. Transport of 3Aib_D into Mitochondria
   D-3-amino-isobutanoate [cytosol] <=> D-3-amino-isobutanoate [mitochondria]
   Note: no transporter could be identified, so diffusion is assumed.

2225. Diffusion of S-Adenosyl-L-Homocysteine
   SAH [mitochondria] <=> SAH [cytosol]
   Evidence: PMID 8283303

2226. Transport of Q10
   ubiquinone [extracellular] <=> ubiquinone [cytosol]

2227. Transport of dATP into Mitochondria
   dATP [cytosol] => dATP [mitochondria]
   Evidence: PMID 16816105, 17403938

2228. Transport of Dihydroxyacetone Phosphate into Cytosol
   DHAP [mitochondria] => DHAP [cytosol]

2229. MAR04393
   DHAP [cytosol] <=> DHAP [peroxisome]
   Evidence: PMID 17045662

2230. Transport of Dihydroxyacetone Phosphate
   DHAP [extracellular] <=> DHAP [cytosol]

2231. Acid Phosphatase (FMN), Extracellular
   H2O + FMN => Pi + riboflavin  (extracellular)
   Genes: V3C99_008215

2232. MAR06505
   riboflavin [cytosol] <=> riboflavin [extracellular]

2233. MAR08730
   ATP [cytosol] + H2O [cytosol] + riboflavin [extracellular] => ADP [cytosol] + H+ [cytosol] + Pi [cytosol] + riboflavin [cytosol]
   Genes: V3C99_015776

2234. Secretion of Riboflavin
   ATP [cytosol] + H2O [cytosol] + riboflavin [cytosol] => ADP [cytosol] + H+ [cytosol] + Pi [cytosol] + riboflavin [extracellular]
   Genes: V3C99_015776
   Evidence: PMID 21854757, 20463145, 8504119
   Note: https://doi.org/10.1258/000456306775141713 chapter 12, page 291-292

2235. K Transport
   H+ [cytosol] + K+ [extracellular] <=> H+ [extracellular] + K+ [cytosol]

2236. Lactate Transport
   L-lactate [peroxisome] => L-lactate [cytosol]
   Evidence: PMID 17173541

2237. Transport of NAD into Mitochondria
   NAD+ [cytosol] <=> NAD+ [mitochondria]

2238. (R)-Pantetheine Amidohydrolase
   H2O + pantetheine => pantothenate + cysteamine  (extracellular)

2239. Cysteamine:Oxygen Oxidoreductase, Extracellular
   O2 + cysteamine => H+ + hypotaurine  (extracellular)

2240. Transport of (R)-Pantothenate
   pantothenate [extracellular] <=> pantothenate [cytosol]
   Evidence: PMID 21749321

2241. Diphopshate Transporter, Mitochondrial
   PPi [cytosol] <=> PPi [mitochondria]
   Note: added during gap-filling.

2242. D-Proline Transport, Extracellular
   D-proline [cytosol] <=> D-proline [extracellular]
   Note: added during gap-filling. Diffusion into the blood is assumed.

2243. Transport of Ubiquinol into Lymph
   ubiquinol [cytosol] <=> ubiquinol [extracellular]
   Evidence: PMID 17482886

2244. Secretion of Sulfocysteine into Extracellular Space
   S-Sulfo-L-Cysteine [cytosol] <=> S-Sulfo-L-Cysteine [extracellular]
   Evidence: PMID 2621485

2245. Transport of Ubiquinol into Cytosol
   ubiquinol [mitochondria] <=> ubiquinol [cytosol]

2246. Transport of Ubiquinone into Mitochondria
   ubiquinone [cytosol] <=> ubiquinone [mitochondria]